# Benzoate degradation - Janibacter limosus
KEGG pathway jli00362
Organism: Janibacter limosus (Prokaryotes > Bacteria > Actinomycetota > Janibacter)
Genes are placed on KEGG's reference pathway by orthology. The organism may not use every step.
Only part of this genome's gene assignments is listed here.
Class: Metabolism > Xenobiotics biodegradation and metabolism

[Catechol meta-cleavage, catechol => acetyl-CoA / 4-methylcatechol => propanoyl-CoA (module M00569, complete in this genome)]
1) Catechol => 2-Hydroxymuconate semialdehyde. Catechol + Oxygen <=> 2-Hydroxymuconate semialdehyde (R00816, EC 1.13.11.2). Catalysed by catechol 2,3-dioxygenase: EXU32_15425.
2) 2-Hydroxymuconate semialdehyde => 2-Hydroxymuconate. 2-Hydroxymuconate semialdehyde + NAD+ + H2O <=> 2-Hydroxymuconate + NADH + H+ (R02762, EC 1.2.1.85). Catalysed by aminomuconate-semialdehyde/2-hydroxymuconate-6-semialdehyde dehydrogenase: EXU32_15345.
3) 2-Hydroxymuconate <=> gamma-Oxalocrotonate (R03966, EC 5.3.2.6). Catalysed by 4-oxalocrotonate tautomerase: EXU32_15350.
4) gamma-Oxalocrotonate => 2-Hydroxy-2,4-pentadienoate. gamma-Oxalocrotonate <=> 2-Hydroxy-2,4-pentadienoate + CO2 (R02602, EC 4.1.1.77). Catalysed by 2-oxo-3-hexenedioate decarboxylase: EXU32_15355.
Alternative to steps 2-4: 2-Hydroxymuconate semialdehyde => 2-Hydroxy-2,4-pentadienoate. 2-Hydroxy-2,4-pentadienoate + Formate <=> 2-Hydroxymuconate semialdehyde + H2O (R02604, EC 3.7.1.9). Catalysed by 2-hydroxymuconate-semialdehyde hydrolase: EXU32_15285.
5) 2-Hydroxy-2,4-pentadienoate => 4-Hydroxy-2-oxopentanoate. 2-Hydroxy-2,4-pentadienoate + H2O <=> 4-Hydroxy-2-oxopentanoate (R02601, EC 4.2.1.80). Catalysed by 2-keto-4-pentenoate hydratase: EXU32_15370.
6) 4-Hydroxy-2-oxopentanoate => Pyruvate + Acetaldehyde. Acetaldehyde + Pyruvate <=> 4-Hydroxy-2-oxopentanoate (R00750, EC 4.1.3.39). Catalysed by 4-hydroxy 2-oxovalerate aldolase: dmpG (EXU32_15360).
7) Acetaldehyde <=> Acetyl-CoA. Acetaldehyde + CoA + NAD+ <=> Acetyl-CoA + NADH + H+ (R00228, EC 1.2.1.10). Catalysed by acetaldehyde dehydrogenase: EXU32_15365.
8) New starting compound: 4-Methylcatechol => 2-Hydroxy-5-methyl-cis,cis-muconic semialdehyde. 4-Methylcatechol + Oxygen <=> 2-Hydroxy-5-methyl-cis,cis-muconic semialdehyde (R05295, EC 1.13.11.2). Catalysed by catechol 2,3-dioxygenase: EXU32_15425.
9) 2-Hydroxy-5-methyl-cis,cis-muconic semialdehyde => 2-Hydroxy-5-methyl-cis,cis-muconate. 2-Hydroxy-5-methyl-cis,cis-muconic semialdehyde + NAD+ + H2O <=> 2-Hydroxy-5-methyl-cis,cis-muconate + NADH + H+ (R05353, EC 1.2.1.85). Catalysed by aminomuconate-semialdehyde/2-hydroxymuconate-6-semialdehyde dehydrogenase: EXU32_15345.
10) 2-Hydroxy-5-methyl-cis,cis-muconate <=> 2-Oxo-5-methyl-cis-muconate (R05389, EC 5.3.2.6). Catalysed by 4-oxalocrotonate tautomerase: EXU32_15350.
11) 2-Oxo-5-methyl-cis-muconate => 2-Hydroxy-cis-hex-2,4-dienoate. 2-Oxo-5-methyl-cis-muconate <=> 2-Hydroxy-cis-hex-2,4-dienoate + CO2 (R05374, EC 4.1.1.77). Catalysed by 2-oxo-3-hexenedioate decarboxylase: EXU32_15355.
Alternative to steps 9-11: 2-Hydroxy-5-methyl-cis,cis-muconic semialdehyde => 2-Hydroxy-cis-hex-2,4-dienoate. 2-Hydroxy-5-methyl-cis,cis-muconic semialdehyde + H2O <=> Formate + 2-Hydroxy-cis-hex-2,4-dienoate (R05865, EC 3.7.1.9). Catalysed by 2-hydroxymuconate-semialdehyde hydrolase: EXU32_15285.
12) 2-Hydroxy-cis-hex-2,4-dienoate => 4-Hydroxy-2-oxohexanoic acid. Reaction R05864.
13) 4-Hydroxy-2-oxohexanoic acid => Pyruvate + Propanal. Reaction R05298.
14) Propanal => Propanoyl-CoA. Reaction R09097.

[Further reactions]
2-Hydroxycyclohexane-1-carbonyl-CoA => 2-Oxocyclohexane-1-carbonyl-CoA. 2-Hydroxycyclohexane-1-carbonyl-CoA + NAD+ <=> 2-Oxocyclohexane-1-carbonyl-CoA + NADH + H+ (R05582, EC 1.1.1.-). Catalysed by 2-hydroxycyclohexanecarboxyl-CoA dehydrogenase: EXU32_13135.
Benzene => Phenol. Benzene + Oxygen + NADH + H+ <=> Phenol + NAD+ + H2O (R10042, EC 1.14.13.244). Catalysed by phenol/toluene 2-monooxygenase (NADH) P3/A3: EXU32_15395; phenol/toluene 2-monooxygenase (NADH) P1/A1: EXU32_15405; phenol/toluene 2-monooxygenase (NADH) P2/A2: EXU32_15400; phenol/toluene 2-monooxygenase (NADH) P4/A4: EXU32_15390; phenol/toluene 2-monooxygenase (NADH) P5/A5: EXU32_15385.
Phenol => Catechol. Phenol + Oxygen + NADH + H+ <=> Catechol + NAD+ + H2O (R10043, EC 1.14.13.244). Catalysed by phenol/toluene 2-monooxygenase (NADH) P3/A3: EXU32_15395; phenol/toluene 2-monooxygenase (NADH) P1/A1: EXU32_15405; phenol/toluene 2-monooxygenase (NADH) P2/A2: EXU32_15400; phenol/toluene 2-monooxygenase (NADH) P4/A4: EXU32_15390; phenol/toluene 2-monooxygenase (NADH) P5/A5: EXU32_15385.
Cyclohexane-1-carboxylate => trans-4-Hydroxycyclohexanecarboxylate. Cyclohexane-1-carboxylate + 2 Reduced ferredoxin + Oxygen + 2 H+ <=> trans-4-Hydroxycyclohexanecarboxylate + 2 Oxidized ferredoxin + H2O (R13327, EC 1.14.15.40). Catalysed by 3-phenylpropionate/trans-cinnamate dioxygenase ferredoxin reductase component: EXU32_13195, EXU32_14345, EXU32_15900, EXU32_16380.
3-Oxoadipyl-CoA => Succinyl-CoA + Acetyl-CoA. Succinyl-CoA + Acetyl-CoA <=> CoA + 3-Oxoadipyl-CoA (R00829, EC 2.3.1.16, 2.3.1.174). Catalysed by acetyl-CoA acyltransferase: EXU32_13220; 3-oxoadipyl-CoA thiolase: pcaF (EXU32_11230).
Benzoyl-CoA => 2,3-Epoxy-2,3-dihydrobenzoyl-CoA. Benzoyl-CoA + NADPH + H+ + Oxygen <=> 2,3-Epoxy-2,3-dihydrobenzoyl-CoA + NADP+ + H2O (R09555, EC 1.14.13.208). Catalysed by benzoyl-CoA 2,3-epoxidase subunit B: boxB (EXU32_11305).
2,3-Epoxy-2,3-dihydrobenzoyl-CoA => 3,4-Didehydroadipyl-CoA semialdehyde. 2,3-Epoxy-2,3-dihydrobenzoyl-CoA + 2 H2O <=> 3,4-Didehydroadipyl-CoA semialdehyde + Formate (R09556, EC 4.1.2.44). Catalysed by benzoyl-CoA-dihydrodiol lyase: EXU32_11265.
3-Hydroxypimeloyl-CoA => 3-Oxopimeloyl-CoA. 3-Hydroxypimeloyl-CoA + NAD+ <=> 3-Oxopimeloyl-CoA + NADH + H+ (R05305, EC 1.1.1.35). Catalysed by 3-hydroxyacyl-CoA dehydrogenase / enoyl-CoA hydratase / 3-hydroxybutyryl-CoA epimerase: EXU32_15115, EXU32_15845.
3-Oxopimeloyl-CoA => Glutaryl-CoA. 3-Oxopimeloyl-CoA + CoA <=> Glutaryl-CoA + Acetyl-CoA (R05586, EC 2.3.1.16). Catalysed by acetyl-CoA acyltransferase: EXU32_13220.
Crotonoyl-CoA => (S)-3-Hydroxybutanoyl-CoA. (S)-3-Hydroxybutanoyl-CoA <=> Crotonoyl-CoA + H2O (R03026, EC 4.2.1.17). Catalysed by enoyl-CoA hydratase: EXU32_01205, EXU32_10380; 3-hydroxyacyl-CoA dehydrogenase / enoyl-CoA hydratase / 3-hydroxybutyryl-CoA epimerase: EXU32_15115, EXU32_15845.
(S)-3-Hydroxybutanoyl-CoA => Acetoacetyl-CoA. (S)-3-Hydroxybutanoyl-CoA + NADP+ <=> Acetoacetyl-CoA + NADPH + H+ (R01976, EC 1.1.1.157). Catalysed by 3-hydroxybutyryl-CoA dehydrogenase: EXU32_03090, EXU32_10485, EXU32_11315, EXU32_13190.
Acetoacetyl-CoA => Acetyl-CoA. 2 Acetyl-CoA <=> CoA + Acetoacetyl-CoA (R00238, EC 2.3.1.16, 2.3.1.9). Catalysed by acetyl-CoA C-acetyltransferase: EXU32_03385, EXU32_07370, EXU32_10450, EXU32_12320, EXU32_14820, EXU32_15120, EXU32_15840; acetyl-CoA acyltransferase: EXU32_13220.
3-Sulfocatechol => 2-Hydroxymuconate. 3-Sulfocatechol + Oxygen + H2O <=> 2-Hydroxymuconate + Sulfite (R07795, EC 1.13.11.2). Catalysed by catechol 2,3-dioxygenase: EXU32_15425.

[Modules complete in this genome]
Catechol meta-cleavage, catechol => acetyl-CoA / 4-methylcatechol => propanoyl-CoA (M00569)
